Benzoate degradation - Sphingomonas abietis
KEGG pathway sabi00362
Organism: Sphingomonas abietis (Prokaryotes > Bacteria > Alphaproteobacteria > Sphingomonas)
Derived from the reference map by orthology, which does not show that the pathway is active here.
Class: Metabolism > Xenobiotics biodegradation and metabolism

[Reactions]
* 2-Oxo-2,3-dihydrofuran-5-acetate => 3-Oxoadipate. 2-Oxo-2,3-dihydrofuran-5-acetate + H2O <=> 3-Oxoadipate (R02991, EC 3.1.1.24). Catalysed by 3-oxoadipate enol-lactonase: PBT88_01780.
* Cyclohexane-1-carboxylate => trans-4-Hydroxycyclohexanecarboxylate. Cyclohexane-1-carboxylate + 2 Reduced ferredoxin + Oxygen + 2 H+ <=> trans-4-Hydroxycyclohexanecarboxylate + 2 Oxidized ferredoxin + H2O (R13327, EC 1.14.15.40). Catalysed by 3-phenylpropionate/trans-cinnamate dioxygenase ferredoxin reductase component: PBT88_03080, PBT88_17580; ferredoxin, 2Fe-2S: PBT88_14905, PBT88_17440.
* 2-Hydroxymuconate <=> gamma-Oxalocrotonate (R03966, EC 5.3.2.6). Catalysed by 4-oxalocrotonate tautomerase: PBT88_02535, PBT88_06160.
* 3-Oxoadipyl-CoA => Succinyl-CoA + Acetyl-CoA. Succinyl-CoA + Acetyl-CoA <=> CoA + 3-Oxoadipyl-CoA (R00829, EC 2.3.1.16). Catalysed by acetyl-CoA acyltransferase: PBT88_02275, PBT88_16215.
* 2-Carboxy-2,5-dihydro-5-oxofuran-2-acetate <=> 2-Oxo-2,3-dihydrofuran-5-acetate. 2-Carboxy-2,5-dihydro-5-oxofuran-2-acetate <=> 2-Oxo-2,3-dihydrofuran-5-acetate + CO2 (R03470, EC 4.1.1.44). Catalysed by 4-carboxymuconolactone decarboxylase: PBT88_06325, PBT88_14210.
* Pimeloyl-CoA => 6-Carboxyhex-2-enoyl-CoA. Pimeloyl-CoA + NAD+ <=> 6-Carboxyhex-2-enoyl-CoA + NADH + H+ (R05311, EC 1.3.1.62). Catalysed by pimeloyl-CoA dehydrogenase large subunit: PBT88_19385; pimeloyl-CoA dehydrogenase small subunit: PBT88_19380.
* 3-Hydroxypimeloyl-CoA => 3-Oxopimeloyl-CoA. 3-Hydroxypimeloyl-CoA + NAD+ <=> 3-Oxopimeloyl-CoA + NADH + H+ (R05305, EC 1.1.1.35). Catalysed by 3-hydroxyacyl-CoA dehydrogenase: PBT88_02280, PBT88_16170.
* 3-Oxopimeloyl-CoA => Glutaryl-CoA. 3-Oxopimeloyl-CoA + CoA <=> Glutaryl-CoA + Acetyl-CoA (R05586, EC 2.3.1.16). Catalysed by acetyl-CoA acyltransferase: PBT88_02275, PBT88_16215.
* Glutaryl-CoA => Crotonoyl-CoA. Glutaryl-CoA + Electron-transferring flavoprotein <=> Crotonoyl-CoA + Reduced electron-transferring flavoprotein + CO2 (R02488, EC 1.3.8.6). Catalysed by glutaryl-CoA dehydrogenase: PBT88_08855.
* Crotonoyl-CoA => (S)-3-Hydroxybutanoyl-CoA. (S)-3-Hydroxybutanoyl-CoA <=> Crotonoyl-CoA + H2O (R03026, EC 4.2.1.17). Catalysed by enoyl-CoA hydratase: PBT88_02190.
* (S)-3-Hydroxybutanoyl-CoA => Acetoacetyl-CoA. (S)-3-Hydroxybutanoyl-CoA + NADP+ <=> Acetoacetyl-CoA + NADPH + H+ (R01976, EC 1.1.1.157). Catalysed by 3-hydroxybutyryl-CoA dehydrogenase: PBT88_00570.
* Acetoacetyl-CoA => Acetyl-CoA. 2 Acetyl-CoA <=> CoA + Acetoacetyl-CoA (R00238, EC 2.3.1.16, 2.3.1.9). Catalysed by acetyl-CoA C-acetyltransferase: PBT88_16215, PBT88_12400, PBT88_13260; acetyl-CoA acyltransferase: PBT88_02275, PBT88_16215.
